Urate degradation in Microbispora triticiradicis

Class: Purine metabolism. Proteins placed by automatic annotation (unreviewed entries).

Sub-pathway: (S)-allantoin from urate
Step 1 of 3: factor independent urate hydroxylase (EC 1.7.3.3). Genes: pucL (FED44_30345, A0A5R8YJV2)
  urate + O2 + H2O = 5-hydroxyisourate + H2O2 [RHEA:21368]
